A KEGG organism pathway
Organism: Mannheimia haemolytica USDA-ARS-USMARC-183 (Prokaryotes > Bacteria > other Gammaproteobacteria > Mannheimia)
Genes are placed on KEGG's reference pathway by orthology. The organism may not use every step.

## Reactions
  Succinate semialdehyde => Succinate. Succinate semialdehyde + NAD+ + H2O <=> Succinate + NADH + H+ (R00713, EC 1.2.1.16). Catalysed by succinate-semialdehyde dehydrogenase / glutarate-semialdehyde dehydrogenase: gabD (D650_25800).
  Succinate semialdehyde => Succinate. Succinate semialdehyde + NADP+ + H2O <=> Succinate + NADPH + H+ (R00714, EC 1.2.1.16, 1.2.1.79). Catalysed by succinate-semialdehyde dehydrogenase / glutarate-semialdehyde dehydrogenase: gabD.
  Succinate <=> Fumarate. Quinone + Succinate <=> Hydroquinone + Fumarate (R02164, EC 1.3.5.1). Catalysed by succinate dehydrogenase flavoprotein subunit: D650_1470; succinate dehydrogenase iron-sulfur subunit: D650_1480; succinate dehydrogenase subunit C: D650_1490; succinate dehydrogenase subunit D: D650_1500.
  Pyruvate => Acetyl-CoA. Acetyl-CoA + Formate <=> CoA + Pyruvate (R00212, EC 2.3.1.54). Catalysed by formate C-acetyltransferase: pflB (D650_21680).
  Pyruvate => (S)-2-Acetolactate. (S)-2-Acetolactate + CO2 <=> 2 Pyruvate (R00226, EC 2.2.1.6). Catalysed by acetolactate synthase I/II/III large subunit: D650_11130, D650_22530; acetolactate synthase I/III small subunit: D650_11120; acetolactate synthase II small subunit: D650_22540.
  Butanal => Butanoyl-CoA. Butanal + CoA + NAD+ <=> Butanoyl-CoA + NADH + H+ (R01172, EC 1.2.1.10). Catalysed by acetaldehyde dehydrogenase / alcohol dehydrogenase: D650_8520.
  Glutaconyl-1-CoA => Crotonoyl-CoA. Glutaconyl-1-CoA <=> Crotonoyl-CoA + CO2 (R03028, EC 1.3.8.6, 7.2.4.5). Catalysed by carboxybiotin decarboxylase: D650_23170.

## Compounds on the reference map, across all species
Pyruvate; Acetyl-CoA; L-Glutamate; 2-Oxoglutarate; Succinate; Succinyl-CoA; Fumarate; Methanol; Butanoyl-CoA; Acetoacetate; Acetone; Succinate semialdehyde; Butanoic acid; Acetoacetyl-CoA; 4-Aminobutanoate; (S)-3-Hydroxy-3-methylglutaryl-CoA; (R)-Malate; Diacetyl; (R)-Acetoin; Crotonoyl-CoA; 4-Hydroxybutanoic acid; (R)-3-Hydroxybutanoate; (S)-3-Hydroxybutanoyl-CoA; Maleic acid; Butanal; (S)-Acetoin; Propan-2-ol; Vinylacetyl-CoA; Glutaconyl-1-CoA; Butanoylphosphate; 2-Hydroxyglutarate; (R,R)-Butane-2,3-diol; (S,S)-Butane-2,3-diol; 2-Hydroxyglutaryl-CoA; (R)-3-Hydroxybutanoyl-CoA; (R)-3-((R)-3-Hydroxybutanoyloxy)butanoate; (S)-2-Acetolactate; 1-Butanol; Poly-beta-hydroxybutyrate; 3-Butynoate; 3-Butyn-1-al; 3-Butyn-1-ol; 4-Hydroxybutyryl-CoA; Methyl acetate; meso-2,3-Butanediol; Propane; Butane

The pathway described above: Butanoate metabolism - Mannheimia haemolytica USDA-ARS-USMARC-183
KEGG pathway mhq00650
Class: Metabolism > Carbohydrate metabolism

## Related pathways
  Glycolysis / Gluconeogenesis; Citrate cycle (TCA cycle); Alanine, aspartate and glutamate metabolism; Arginine and proline metabolism; Pyruvate metabolism; Vitamin B6 metabolism
